Thiamine diphosphate biosynthesis in Marixanthomonas spongiae

Class: Cofactor biosynthesis. Proteins placed by automatic annotation (unreviewed entries).

Sub-pathway: thiamine diphosphate from thiamine phosphate
Step 1 of 1: thiamine-phosphate kinase (EC 2.7.4.16). Genes: thiL (DDV96_09945, A0A2U0HZ66)
  thiamine phosphate + ATP = thiamine diphosphate + ADP [RHEA:15913]
